Purine nucleotide biosynthesis in Vibrio navarrensis

Class: Purine metabolism. Proteins placed by automatic annotation (unreviewed entries).

Other members. Genes: purR (EA26_06120, A0A099MJY6)
